L-histidine biosynthesis in Acinetobacter celticus

Class: Amino-acid biosynthesis. Proteins placed by automatic annotation (unreviewed entries).

Sub-pathway: L-histidine from 5-phospho-alpha-D-ribose 1-diphosphate
Step 1 of 9: ATP phosphoribosyltransferase (EC 2.4.2.17). Genes: hisG (BBP83_13335, A0A1C3CT86)
  1-(5-phospho-beta-D-ribosyl)-ATP + diphosphate = 5-phospho-alpha-D-ribose 1-diphosphate + ATP [RHEA:18473]
Step 3 of 9: phosphoribosyl-AMP cyclohydrolase (EC 3.5.4.19); phosphoribosyl-ATP diphosphatase (EC 3.6.1.31). Genes: hisI (BBP83_11910, A0A1C3CTY7)
  1-(5-phospho-beta-D-ribosyl)-5'-AMP + H2O = 1-(5-phospho-beta-D-ribosyl)-5-[(5-phospho-beta-D-ribosylamino)methylideneamino]imidazole-4-carboxamide [RHEA:20049]
  1-(5-phospho-beta-D-ribosyl)-ATP + H2O = 1-(5-phospho-beta-D-ribosyl)-5'-AMP + diphosphate + H(+) [RHEA:22828]
Step 4 of 9: 1-(5-phosphoribosyl)-5-[(5-phosphoribosylamino)methylideneamino]imidazole-4-carboxamide isomerase (EC 5.3.1.16). Genes: hisA (BBP83_01590, A0A1C3D0G0)
  1-(5-phospho-beta-D-ribosyl)-5-[(5-phospho-beta-D-ribosylamino)methylideneamino]imidazole-4-carboxamide = 5-[(5-phospho-1-deoxy-D-ribulos-1-ylimino)methylamino]-1-(5-phospho-beta-D-ribosyl)imidazole-4-carboxamide [RHEA:15469]
Step 5 of 9: imidazole glycerol-phosphate synthase (EC 4.3.2.10). Genes: hisF (BBP83_01615, A0A1C3D0F5)
  5-[(5-phospho-1-deoxy-D-ribulos-1-ylimino)methylamino]-1-(5-phospho-beta-D-ribosyl)imidazole-4-carboxamide + L-glutamine = D-erythro-1-(imidazol-4-yl)glycerol 3-phosphate + 5-amino-1-(5-phospho-beta-D-ribosyl)imidazole-4-carboxamide + L-glutamate + H(+) [RHEA:24793]
Step 5 of 9: imidazole glycerol-phosphate synthase (EC 4.3.2.10); glutaminase (EC 3.5.1.2). Genes: hisH (BBP83_01575, A0A1C3D0J0)
  5-[(5-phospho-1-deoxy-D-ribulos-1-ylimino)methylamino]-1-(5-phospho-beta-D-ribosyl)imidazole-4-carboxamide + L-glutamine = D-erythro-1-(imidazol-4-yl)glycerol 3-phosphate + 5-amino-1-(5-phospho-beta-D-ribosyl)imidazole-4-carboxamide + L-glutamate + H(+) [RHEA:24793]
  L-glutamine + H2O = L-glutamate + NH4(+) [RHEA:15889]
Step 6 of 9: imidazoleglycerol-phosphate dehydratase (EC 4.2.1.19). Genes: hisB (BBP83_01570, A0A1C3D111)
  D-erythro-1-(imidazol-4-yl)glycerol 3-phosphate = 3-(imidazol-4-yl)-2-oxopropyl phosphate + H2O [RHEA:11040]
Step 7 of 9: histidinol-phosphate transaminase (EC 2.6.1.9). Genes: hisC (BBP83_13325, A0A1C3CT70), hisC (BBP83_06690, A0A1C3CWR6)
  L-histidinol phosphate + 2-oxoglutarate = 3-(imidazol-4-yl)-2-oxopropyl phosphate + L-glutamate [RHEA:23744]
Step 9 of 9: histidinol dehydrogenase (EC 1.1.1.23). Genes: hisD (BBP83_13330, A0A1C3CT72)
  L-histidinol + 2 NAD(+) + H2O = L-histidine + 2 NADH + 3 H(+) [RHEA:20641]

Not placed at a step:
Other members. Genes: hisZ (BBP83_06590, A0A1C3CWG3)
